Taurine and hypotaurine metabolism - Arvicola amphibius (Eurasian water vole)
KEGG pathway aamp00430
Organism: Arvicola amphibius (Eurasian water vole) (Eukaryotes > Animals > Mammals > Rodents)
The steps and any description are KEGG's general ones. This genome's genes are matched to them by orthology.
Class: Metabolism > Metabolism of other amino acids

Reactions
L-Cysteine => 3-Sulfino-L-alanine. L-Cysteine + Oxygen <=> 3-Sulfino-L-alanine (R00893, EC 1.13.11.20). Catalysed by cysteine dioxygenase: Cdo1 (119814459).
L-Cysteate => Taurine. L-Cysteate <=> Taurine + CO2 (R01682, EC 4.1.1.15, 4.1.1.29). Catalysed by glutamate decarboxylase: Gad2 (119817328), Gad1 (119819057); sulfinoalanine decarboxylase / aspartate 1-decarboxylase: Gadl1 (119810385), Csad (119822253).
Taurine => 5-L-Glutamyl-taurine. (5-L-Glutamyl)-peptide + Taurine <=> Peptide + 5-L-Glutamyl-taurine (R01687, EC 2.3.2.2). Catalysed by gamma-glutamyltranspeptidase / glutathione hydrolase: Ggt6 (119813632), Ggt7 (119815490); gamma-glutamyltranspeptidase / glutathione hydrolase / leukotriene-C4 hydrolase: Ggt5 (119822753), Ggt1 (119822755).
3-Sulfino-L-alanine => Hypotaurine. 3-Sulfino-L-alanine <=> Hypotaurine + CO2 (R02466, EC 4.1.1.15, 4.1.1.29). Catalysed by glutamate decarboxylase: Gad2, Gad1; sulfinoalanine decarboxylase / aspartate 1-decarboxylase: Gadl1, Csad.
Hypotaurine => Taurine. Hypotaurine + NADPH + H+ + Oxygen <=> Taurine + NADP+ + H2O (R12959, EC 1.8.1.-). Catalysed by dimethylaniline monooxygenase (N-oxide forming) / hypotaurine monooxygenase: Fmo5 (119800635), 119827115, 119827122, 119827355, 119827747, 119827897, Fmo2 (119827919), Fmo1 (119827920), 119827930.
Cysteamine => Hypotaurine. Cysteamine + Oxygen <=> Hypotaurine (R02467, EC 1.13.11.19). Catalysed by cysteamine dioxygenase: Ado (119822761).
